Purine biosynthesis in Emergencia timonensis CE91-St48

Genome GCF_022845775.1 (Clostridia); 15 of 20 orthologous groups present.

- PurF, Glutamine phosphoribosylpyrophosphate amidotransferase (COG0034; EC 2.4.2.14): MWM00_RS09460 (WP_067543566.1, 478 aa)
  5-phospho-beta-D-ribosylamine + L-glutamate + diphosphate = 5-phospho-alpha-D-ribose 1-diphosphate + L-glutamine + H2O
- PurD, Phosphoribosylamine-glycine ligase (COG0151; EC 6.3.4.13): MWM00_RS09485 (WP_118334888.1, 422 aa)
  5-phospho-beta-D-ribosylamine + glycine + ATP = N(1)-(5-phospho-beta-D-ribosyl)glycinamide + ADP + phosphate + H(+)
- PurN, Folate-dependent phosphoribosylglycinamide formyltransferase (COG0299; EC 2.1.2.2): MWM00_RS09470 (WP_118334894.1, 194 aa)
  N(1)-(5-phospho-beta-D-ribosyl)glycinamide + (6R)-10-formyltetrahydrofolate = N(2)-formyl-N(1)-(5-phospho-beta-D-ribosyl)glycinamide + (6S)-5,6,7,8-tetrahydrofolate + H(+)
- PurL1, Phosphoribosylformylglycinamidine (FGAM) synthase, synthetase domain (COG0046; EC 6.3.5.3): MWM00_RS09490 (WP_118335510.1, 1236 aa)
  N(2)-formyl-N(1)-(5-phospho-beta-D-ribosyl)glycinamide + L-glutamine + ATP + H2O = 2-formamido-N(1)-(5-O-phospho-beta-D-ribosyl)acetamidine + L-glutamate + ADP + phosphate + H(+)
- PurL2, Phosphoribosylformylglycinamidine (FGAM) synthase, glutamine amidotransferase domain (COG0047; EC 6.3.5.3): MWM00_RS09490 (WP_118335510.1, 1236 aa)
  N(2)-formyl-N(1)-(5-phospho-beta-D-ribosyl)glycinamide + L-glutamine + ATP + H2O = 2-formamido-N(1)-(5-O-phospho-beta-D-ribosyl)acetamidine + L-glutamate + ADP + phosphate + H(+)
- PurM, Phosphoribosylaminoimidazole (AIR) synthetase (COG0150; EC 6.3.3.1): MWM00_RS09465 (WP_118334897.1, 347 aa)
  2-formamido-N(1)-(5-O-phospho-beta-D-ribosyl)acetamidine + ATP = 5-amino-1-(5-phospho-beta-D-ribosyl)imidazole + ADP + phosphate + H(+)
- PurE, Phosphoribosylcarboxyaminoimidazole (NCAIR) mutase (COG0041; EC 5.4.99.18): MWM00_RS09450 (WP_067541988.1, 165 aa)
  5-carboxyamino-1-(5-phospho-D-ribosyl)imidazole + H(+) = 5-amino-1-(5-phospho-D-ribosyl)imidazole-4-carboxylate
- PurC, Phosphoribosylaminoimidazole-succinocarboxamide (SAICAR) synthase (COG0152; EC 6.3.2.6): MWM00_RS09455 (WP_067541985.1, 238 aa), MWM00_RS12005 (WP_067543468.1, 229 aa)
  5-amino-1-(5-phospho-D-ribosyl)imidazole-4-carboxylate + L-aspartate + ATP = (2S)-2-[5-amino-1-(5-phospho-beta-D-ribosyl)imidazole-4-carboxamido]succinate + ADP + phosphate + 2 H(+)
- PurB, Adenylosuccinate lyase (COG0015; EC 4.3.2.2): MWM00_RS00925 (WP_067534251.1, 477 aa)
  (1) N(6)-(1,2-dicarboxyethyl)-AMP = fumarate + AMP. (2) (2S)-2-[5-amino-1-(5-phospho-beta-D-ribosyl)imidazole-4-carboxamido]succinate = 5-amino-1-(5-phospho-beta-D-ribosyl)imidazole-4-carboxamide + fumarate
- PurH, Phosphoribosylaminoimidazolecarboxamide formyltransferase (AICAR transformylase) (COG0138; EC 2.1.2.3): MWM00_RS09480 (WP_067541972.1, 394 aa)
  (6R)-10-formyltetrahydrofolate + 5-amino-1-(5-phospho-beta-D-ribosyl)imidazole-4-carboxamide = 5-formamido-1-(5-phospho-D-ribosyl)imidazole-4-carboxamide + (6S)-5,6,7,8-tetrahydrofolate
- PurO, Archaeal IMP cyclohydrolase (COG3363; EC 3.5.4.10): MWM00_RS09475 (WP_118334891.1, 238 aa)
  IMP + H2O = 5-formamido-1-(5-phospho-D-ribosyl)imidazole-4-carboxamide
- PurA, Adenylosuccinate synthase (COG0104; EC 6.3.4.4): MWM00_RS00920 (WP_118335836.1, 429 aa)
  IMP + L-aspartate + GTP = N(6)-(1,2-dicarboxyethyl)-AMP + GDP + phosphate + 2 H(+)
- GuaB, IMP dehydrogenase/GMP reductase (COG0516; EC 1.1.1.205): MWM00_RS04175 (WP_067536091.1, 502 aa)
  IMP + NAD(+) + H2O = XMP + NADH + H(+)
- GuaA1, GMP synthase, glutamine amidotransferase domain (COG0518; EC 6.3.5.2): MWM00_RS04180 (WP_118336258.1, 513 aa), MWM00_RS11900 (WP_118334041.1, 430 aa)
  XMP + L-glutamine + ATP + H2O = GMP + L-glutamate + AMP + diphosphate + 2 H(+)
- GuaA2, GMP synthase, PP-ATPase domain/subunit (COG0519; EC 6.3.5.2): MWM00_RS04180 (WP_118336258.1, 513 aa), MWM00_RS11900 (WP_118334041.1, 430 aa)
  XMP + L-glutamine + ATP + H2O = GMP + L-glutamate + AMP + diphosphate + 2 H(+)
Not found in this genome: PurT (COG0027), PurU (COG0788), PurS (COG1828), PurK (COG0026), PurP (COG1759)
